Organism: Edaphobacter modestus. Proteins placed by automatic annotation (unreviewed entries).

Sub-pathway: glycine from L-serine
Step 1 of 1: glycine hydroxymethyltransferase (EC 2.1.2.1). Genes: glyA (BDD14_3383, A0A4V6MFV4)
  (6R)-5,10-methylene-5,6,7,8-tetrahydrofolate + glycine + H2O = (6S)-5,6,7,8-tetrahydrofolate + L-serine [RHEA:15481]

Pathway: glycine biosynthesis (amino-acid biosynthesis) in Edaphobacter modestus.
